A KEGG organism pathway
Organism: Paenibacillus lutimineralis (Prokaryotes > Bacteria > Bacilli > Paenibacillus)
Projected from a reference pathway through KEGG orthologs, so not all of it need apply to this organism.

Interactions and regulation (reference wiring, genes placed by orthology):
  Key: -> activation, -| inhibition, => induced expression, =| repressed expression, --- binding, -+- dissociation, ..> indirect effect, -/- lost interaction, ... state change.
  beta-Lactam antibiotics -| EI981_09150 [pbp1b]; EI981_11205 [pbp2A]; EI981_23890 [mrdA]; the complex of EI981_14690 [acrB] + EI981_14695 [acrA]; EI981_16970 [abcA]
  beta-Lactam antibiotics -> EI981_08525 [oppA] group (EI981_08525 [oppA], EI981_15065 [oppA], EI981_08530 [oppB], EI981_15070 [oppB], EI981_08535 [oppC], EI981_15075 [oppC], EI981_08540 [oppD], EI981_15080 [oppD], EI981_24865 [oppD], EI981_08545 [oppF], EI981_15085 [oppF]) (indirect effect)
  EI981_08525 [oppA] group -> EI981_09710 [nagZ]/EI981_14205 [nagZ]/EI981_23615 [nagZ] (indirect effect)
  EI981_09710 [nagZ]/EI981_14205 [nagZ]/EI981_23615 [nagZ] -| EI981_14500 [blaI] (indirect effect)

Genes:
  EI981_09710: beta-N-acetylhexosaminidase [K01207; EC 3.2.1.52]
  EI981_14205: glycoside hydrolase family 3 protein [K01207; EC 3.2.1.52]
  EI981_23615: beta-N-acetylhexosaminidase [K01207; EC 3.2.1.52]
  EI981_08525: peptide ABC transporter substrate-binding protein [K15580]
  EI981_15065: peptide ABC transporter substrate-binding protein [K15580]
  EI981_08530: ABC transporter permease [K15581]
  EI981_15070: ABC transporter permease [K15581]
  EI981_08535: ABC transporter permease [K15582]
  EI981_15075: ABC transporter permease [K15582]
  EI981_08540: ABC transporter ATP-binding protein [K15583]
  EI981_15080: ABC transporter ATP-binding protein [K15583]
  EI981_24865: ABC transporter ATP-binding protein [K15583]
  EI981_08545: ATP-binding cassette domain-containing protein [K10823]
  EI981_15085: ATP-binding cassette domain-containing protein [K10823]
  EI981_14500: BlaI/MecI/CopY family transcriptional regulator [K02171]
  EI981_14695: efflux RND transporter periplasmic adaptor subunit [K03585]
  EI981_14690: efflux RND transporter permease subunit [K18138]
  EI981_16970: ABC transporter ATP-binding protein [K18104; EC 7.6.2.2]
  EI981_09150: carboxypeptidase [K03693]
  EI981_11205: PBP1A family penicillin-binding protein [K12555; EC 2.4.99.28, 3.4.16.4]
  EI981_23890: penicillin-binding protein 2 [K05515; EC 3.4.16.4]

Name of this pathway: beta-Lactam resistance - Paenibacillus lutimineralis
KEGG pathway plut01501
Class: Human Diseases > Drug resistance: antimicrobial
